Ubiquinone biosynthesis in Pseudalgibacter alginicilyticus HZ22

Genome GCF_001310225.1 (Bacteroidota); 3 of 9 orthologous groups present.

- UbiA, 4-hydroxybenzoate polyprenyltransferase (COG0382; EC 2.5.1.39): APS56_RS09085 (WP_082379437.1, 285 aa), APS56_RS16100 (WP_082379387.1, 304 aa)
  an all-trans-polyprenyl diphosphate + 4-hydroxybenzoate = a 4-hydroxy-3-(all-trans-polyprenyl)benzoate + diphosphate
- UbiH, 2-polyprenyl-6-methoxyphenol hydroxylase (COG0654; EC 1.14.13.240): APS56_RS14275 (WP_054729731.1, 470 aa)
  a 2-(all-trans-polyprenyl)phenol + NADPH + O2 + H(+) = a 3-(all-trans-polyprenyl)benzene-1,2-diol + NADP(+) + H2O
- UbiG, 2-polyprenyl-6-hydroxyphenol methylase (COG2227; EC 2.1.1.222): APS56_RS00290 (WP_054723694.1, 243 aa), APS56_RS05710 (WP_054725837.1, 231 aa), APS56_RS07115 (WP_054726548.1, 210 aa), APS56_RS10895 (WP_054728017.1, 286 aa)
  a 3-(all-trans-polyprenyl)benzene-1,2-diol + S-adenosyl-L-methionine = a 2-methoxy-6-(all-trans-polyprenyl)phenol + S-adenosyl-L-homocysteine + H(+)
Not found in this genome: UbiC (COG3161), UbiD (COG0043), UbiX (COG0163), AarF (COG0661), COQ7 (COG2941), COQ4 (COG5031)
